L-ascorbate degradation in Citrobacter koseri ATCC BAA-895

Class: Cofactor degradation. Proteins placed by automatic annotation (unreviewed entries).

Sub-pathway: D-xylulose 5-phosphate from L-ascorbate
Step 1 of 4. Genes: ulaG (CKO_03645, A8AML1)
  L-ascorbate 6-phosphate + H2O = 3-dehydro-L-gulonate 6-phosphate [RHEA:28803]
Step 4 of 4: L-ribulose-5-phosphate 4-epimerase (EC 5.1.3.4). Genes: ulaF (CKO_03636, A8AMK2)
  L-ribulose 5-phosphate = D-xylulose 5-phosphate [RHEA:22368]
